A KEGG organism pathway
Organism: Roseimaritima ulvae (Prokaryotes > Bacteria > Planctomycetota > Roseimaritima)
The steps and any description are KEGG's general ones. This genome's genes are matched to them by orthology.

Reactions
* 1D-myo-Inositol 3-phosphate => myo-Inositol. 1D-myo-Inositol 3-phosphate + H2O <=> myo-Inositol + Orthophosphate (R01187, EC 3.1.3.25). Catalysed by myo-inositol-1(or 4)-monophosphatase: suhB_1 (UC8_40530), suhB_2 (UC8_58490).
* Inositol 1-phosphate => myo-Inositol. Inositol 1-phosphate + H2O <=> myo-Inositol + Orthophosphate (R01185, EC 3.1.3.25). Catalysed by myo-inositol-1(or 4)-monophosphatase: suhB_1, suhB_2.
* myo-Inositol <=> 2,4,6/3,5-Pentahydroxycyclohexanone. myo-Inositol + NAD+ <=> 2,4,6/3,5-Pentahydroxycyclohexanone + NADH + H+ (R01183, EC 1.1.1.18). Catalysed by myo-inositol 2-dehydrogenase / D-chiro-inositol 1-dehydrogenase: pht4 (UC8_41690), yvaA (UC8_52220), afr_4 (UC8_37000).
* Glycerone phosphate => D-Glyceraldehyde 3-phosphate. D-Glyceraldehyde 3-phosphate <=> Glycerone phosphate (R01015, EC 5.3.1.1). Catalysed by triosephosphate isomerase (TIM): UC8_04780.
* myo-Inositol => D-Glucuronate. myo-Inositol + Oxygen <=> D-Glucuronate + H2O (R01184, EC 1.13.99.1). Catalysed by inositol oxygenase: UC8_34210.
* myo-Inositol 4-phosphate => myo-Inositol. myo-Inositol 4-phosphate + H2O <=> myo-Inositol + Orthophosphate (R01186, EC 3.1.3.25). Catalysed by myo-inositol-1(or 4)-monophosphatase: suhB_1, suhB_2.
* 1D-chiro-Inositol <=> 1-Keto-D-chiro-inositol. 1D-chiro-Inositol + NAD+ <=> 1-Keto-D-chiro-inositol + NADH + H+ (R09951, EC 1.1.1.369). Catalysed by myo-inositol 2-dehydrogenase / D-chiro-inositol 1-dehydrogenase: pht4, yvaA, afr_4.
* 1-Keto-D-chiro-inositol <=> 2,4,6/3,5-Pentahydroxycyclohexanone (R09952, EC 5.3.99.11). Catalysed by 2-keto-myo-inositol isomerase: iolI_3 (UC8_32270).

This pathway is Inositol phosphate metabolism - Roseimaritima ulvae.
KEGG pathway rul00562
Class: Metabolism > Carbohydrate metabolism
